Myo-inositol biosynthesis in Stegodyphus mimosarum

Class: Polyol metabolism. Proteins placed by automatic annotation (unreviewed entries).

Sub-pathway: myo-inositol from D-glucose 6-phosphate
Step 1 of 2: inositol-3-phosphate synthase (EC 5.5.1.4). Genes: X975_08833 (A0A087TUU5)
  D-glucose 6-phosphate = 1D-myo-inositol 3-phosphate [RHEA:10716]
Step 2 of 2: inositol-phosphate phosphatase (EC 3.1.3.25). Genes: X975_17600 (A0A087TRK7)
  a myo-inositol phosphate + H2O = myo-inositol + phosphate [RHEA:24056]
